Organism: Zea mays CML333
Source: MaizeGDB_E2P2_CML333 E2P2 pathway table (computationally predicted pathway/genome database)

Reaction steps:
1. 4-methyl-5-(2-phosphooxyethyl)thiazole + 4-amino-2-methyl-5-(diphosphooxymethyl)pyrimidine + H+ => thiamine phosphate + diphosphate (EC 2.5.1.3)
   enzyme: thiamine phosphate synthase, encoded by Zm00026ab139230, Zm00026ab237210, Zm00026ab267980, Zm00026ab389660
2. thiamine phosphate + H2O => thiamine + phosphate (EC 3.1.3.100)
   enzyme: thiamine phosphate phosphatase, encoded by Zm00026ab162490
3. thiamine + ATP => H+ + thiamine diphosphate + AMP (EC 2.7.6.2)
   enzyme: thiamine diphosphokinase, encoded by Zm00026ab132000, Zm00026ab142920, Zm00026ab288550, Zm00026ab313320

Genes (9): Zm00026ab139230, Zm00026ab237210, Zm00026ab267980, Zm00026ab389660, Zm00026ab162490, Zm00026ab132000, Zm00026ab142920, Zm00026ab288550, Zm00026ab313320

This is the pathway thiamine diphosphate biosynthesis IV (eukaryotes)

Identifier: PWY-6908
Synonyms: thiamin diphosphate biosynthesis IV (eukaryotes); vitamin B1 biosynthesis IV (eukaryotes); thiamine diphosphate biosynthesis (plants)
Pathway class: Thiamine Diphosphate Biosynthesis
Linked pathways: 4-amino-2-methyl-5-(diphosphooxymethyl)pyrimidine -> 4-amino-2-methyl-5-diphosphomethylpyrimidine biosynthesis II; 4-methyl-5-(2-phosphooxyethyl)thiazole -> thiazole biosynthesis III
Evidence in the reference record: computational

Summary (from the reference record of this pathway):
General Background Thiamine diphosphate, also known as vitamin B1, is known to play a fundamental role in energy metabolism. It is an essential cofactor for a variety of enzymes such as transketolase, pyruvate dehydrogenase, pyruvate decarboxylase, and α-ketoglutarate dehydrogenase [PMID 15326535]. Its discovery followed from the original early research on the anti-beriberi factor found in rice bran. Beriberi, a neurological disease, was particularly prevalent in Asia, where the refining of rice resulted in the removal of the thiamine-containing husk. Thiamine is synthesized de novo by microorganisms, plants and some lower eukaryotes (e.g. Plasmodium), but not by higher eukaryotes, which must obtain it through their diet. About This Pathway Thiamine biosynthesis is composed of the separate formation of the pyrimidine and thiazole moieties, which are subsequently coupled to form thiamine phosphate (see thiamine diphosphate biosynthesis II (Bacillus)). This pathway describes the last part of the thiamine biosynthesis pathway in Staphylococcus aureus - the coupling of the two moieties of thiamine, the thiazole and the pyrimidine, forming thiamine phosphate, and its phosphorylation to the biologically active form, thiamine diphosphate. While most bacteria achieve this phosphorylation in a single step, catalyzed by thiamine monophosphate kinase (thiL) (see thiamine diphosphate biosynthesis II (Bacillus)), eukaryotes lack that enzyme and instead utilize a pathway where thiamine phosphate is first dephosphorylated to thiamine, which is then diphosphorylated to thiamine diphosphate (see superpathway of thiamine diphosphate biosynthesis III (eukaryotes)) [PMID 19888457]. The first step in this pathway is catalyzed in Arabidopsis by the TH1 gene product, a multifunctional, chloroplast-localized protein capable of catalyzing several sequential steps in thiamine (vitamin B1) biosynthesis [PMID 17174261, 16666289]. The next step, Thiamine phosphate phosphatase, has been detected in partially purified Arabidopsis extracts, and was associated with a low molecular weight (~10 kD) protein [PMID 16666289]. However, the exact identity of this enzyme is still not known. The last step in the pathway is catalyzed in Arabidopsis by two similar cytosolic proteins, TPK1 and TPK2 [PMID 17611796]. The subcellular compartmentalization of thiamine biosynthesis is a subject of on-going investigation. While the Arabidopsis proteins TH1, ThiC, and TH1, which catalyze the early parts of the pathway, all localize to the chloroplasts [PMID 18048325, 18332905, 17174261, 11575719], the downstream TPK1 and TPK2 enzymes are both cytosolic in Arabidopsis [PMID 17611796], suggesting that intermediates in the vitamin B1 biosynthesis pathway may need to be transported out of organelles for TPP synthesis to be completed.
